# Aminoacyl-tRNA biosynthesis - Alistipes finegoldii
KEGG pathway afd00970
Organism: Alistipes finegoldii (Prokaryotes > Bacteria > Bacteroidota > Alistipes)
Projected from a reference pathway through KEGG orthologs, so not all of it need apply to this organism.
Class: Genetic Information Processing > Translation

[Reactions]
  L-Tyrosine => L-Tyrosyl-tRNA(Tyr). ATP + L-Tyrosine + tRNA(Tyr) <=> AMP + Diphosphate + L-Tyrosyl-tRNA(Tyr) (R02918, EC 6.1.1.1). Catalysed by tyrosyl-tRNA synthetase: Alfi_1156.
  L-Alanine => L-Alanyl-tRNA. ATP + L-Alanine + tRNA(Ala) <=> AMP + Diphosphate + L-Alanyl-tRNA (R03038, EC 6.1.1.7). Catalysed by alanyl-tRNA synthetase: Alfi_2952.
  L-Arginine => L-Arginyl-tRNA(Arg). ATP + L-Arginine + tRNA(Arg) <=> AMP + Diphosphate + L-Arginyl-tRNA(Arg) (R03646, EC 6.1.1.19). Catalysed by arginyl-tRNA synthetase: Alfi_2815.
  L-Asparagine => L-Asparaginyl-tRNA(Asn). ATP + L-Asparagine + tRNA(Asn) <=> AMP + Diphosphate + L-Asparaginyl-tRNA(Asn) (R03648, EC 6.1.1.22). Catalysed by asparaginyl-tRNA synthetase: Alfi_2343.
  L-Cysteine => L-Cysteinyl-tRNA(Cys). ATP + L-Cysteine + tRNA(Cys) <=> AMP + Diphosphate + L-Cysteinyl-tRNA(Cys) (R03650, EC 6.1.1.16). Catalysed by cysteinyl-tRNA synthetase: Alfi_0361.
  L-Glutamine => Glutaminyl-tRNA. ATP + L-Glutamine + tRNA(Gln) <=> AMP + Diphosphate + Glutaminyl-tRNA (R03652, EC 6.1.1.18). Catalysed by glutaminyl-tRNA synthetase: Alfi_2675.
  Glycine => Glycyl-tRNA(Gly). ATP + Glycine + tRNA(Gly) <=> AMP + Diphosphate + Glycyl-tRNA(Gly) (R03654, EC 6.1.1.14). Catalysed by glycyl-tRNA synthetase: Alfi_0250.
  L-Histidine => L-Histidyl-tRNA(His). ATP + L-Histidine + tRNA(His) <=> AMP + Diphosphate + L-Histidyl-tRNA(His) (R03655, EC 6.1.1.21). Catalysed by histidyl-tRNA synthetase: Alfi_3151.
  L-Isoleucine => L-Isoleucyl-tRNA(Ile). ATP + L-Isoleucine + tRNA(Ile) <=> AMP + Diphosphate + L-Isoleucyl-tRNA(Ile) (R03656, EC 6.1.1.5). Catalysed by isoleucyl-tRNA synthetase: Alfi_2452.
  L-Leucine => L-Leucyl-tRNA. ATP + L-Leucine + tRNA(Leu) <=> AMP + Diphosphate + L-Leucyl-tRNA (R03657, EC 6.1.1.4). Catalysed by leucyl-tRNA synthetase: Alfi_1697.
  L-Lysine => L-Lysyl-tRNA. ATP + L-Lysine + tRNA(Lys) <=> AMP + Diphosphate + L-Lysyl-tRNA (R03658, EC 6.1.1.6). Catalysed by lysyl-tRNA synthetase, class II: Alfi_1747.
  L-Methionine => L-Methionyl-tRNA. ATP + L-Methionine + tRNA(Met) <=> AMP + Diphosphate + L-Methionyl-tRNA (R03659, EC 6.1.1.10). Catalysed by methionyl-tRNA synthetase: Alfi_1491.
  L-Methionyl-tRNA + 10-Formyltetrahydrofolate <=> Tetrahydrofolate + N-Formylmethionyl-tRNA (R03940, EC 2.1.2.9). Catalysed by methionyl-tRNA formyltransferase: Alfi_3266.
  L-Phenylalanine => L-Phenylalanyl-tRNA(Phe). ATP + L-Phenylalanine + tRNA(Phe) <=> AMP + Diphosphate + L-Phenylalanyl-tRNA(Phe) (R03660, EC 6.1.1.20). Catalysed by phenylalanyl-tRNA synthetase alpha chain: Alfi_1485; phenylalanyl-tRNA synthetase beta chain: Alfi_3174.
  L-Proline => L-Prolyl-tRNA(Pro). ATP + L-Proline + tRNA(Pro) <=> AMP + Diphosphate + L-Prolyl-tRNA(Pro) (R03661, EC 6.1.1.15). Catalysed by prolyl-tRNA synthetase: Alfi_1784.
  L-Serine => L-Seryl-tRNA(Ser). ATP + L-Serine + tRNA(Ser) <=> AMP + Diphosphate + L-Seryl-tRNA(Ser) (R03662, EC 6.1.1.11). Catalysed by seryl-tRNA synthetase: Alfi_0352.
  L-Threonine => L-Threonyl-tRNA(Thr). ATP + L-Threonine + tRNA(Thr) <=> AMP + Diphosphate + L-Threonyl-tRNA(Thr) (R03663, EC 6.1.1.3). Catalysed by threonyl-tRNA synthetase: Alfi_1147.
  L-Tryptophan => L-Tryptophanyl-tRNA(Trp). ATP + L-Tryptophan + tRNA(Trp) <=> AMP + Diphosphate + L-Tryptophanyl-tRNA(Trp) (R03664, EC 6.1.1.2). Catalysed by tryptophanyl-tRNA synthetase: Alfi_2466.
  L-Valine => L-Valyl-tRNA(Val). ATP + L-Valine + tRNA(Val) <=> AMP + Diphosphate + L-Valyl-tRNA(Val) (R03665, EC 6.1.1.9). Catalysed by valyl-tRNA synthetase: Alfi_2457.
  L-Aspartate => L-Aspartyl-tRNA(Asp). tRNA(Asp) + L-Aspartate + ATP <=> L-Aspartyl-tRNA(Asp) + Diphosphate + AMP (R05577, EC 6.1.1.12). Catalysed by aspartyl-tRNA synthetase: Alfi_0375.
  L-Glutamate => L-Glutamyl-tRNA(Glu). tRNA(Glu) + L-Glutamate + ATP <=> L-Glutamyl-tRNA(Glu) + Diphosphate + AMP (R05578, EC 6.1.1.17). Catalysed by glutamyl-tRNA synthetase: Alfi_2658.
  L-Serine => L-Seryl-tRNA(Sec). ATP + L-Serine + tRNA(Sec) <=> AMP + Diphosphate + L-Seryl-tRNA(Sec) (R08218, EC 6.1.1.11). Catalysed by seryl-tRNA synthetase: Alfi_0352.

[Other genes on the map]
  Alfi_0051: tRNA Ala [K14218]
  Alfi_0177: tRNA Arg [K14219]
  Alfi_0224: tRNA Gly [K14225]
  Alfi_0283: tRNA Phe [K14231]
  Alfi_0334: tRNA Gln [K14223]
  Alfi_0449: tRNA Arg [K14219]
  Alfi_0659: tRNA Gly [K14225]
  Alfi_0782: tRNA Met [K14230]
  Alfi_0802: tRNA Val [K14237]
  Alfi_0846: tRNA Val [K14237]
  Alfi_0857: tRNA Val [K14237]
  Alfi_0858: tRNA Asn [K14220]
  Alfi_0949: tRNA His [K14226]
  Alfi_1115: tRNA Pro [K14232]
  Alfi_1119: tRNA Glu [K14224]
  Alfi_1181: tRNA Thr [K14234]
  Alfi_1223: tRNA Gly [K14225]
  Alfi_1290: tRNA Thr [K14234]
  Alfi_1523: tRNA Cys [K14222]
  Alfi_1611: tRNA Leu [K14228]
  Alfi_1761: tRNA Ser [K14233]
  Alfi_1781: tRNA Ser [K14233]
  Alfi_1834: tRNA Leu [K14228]
  Alfi_1840: tRNA Glu [K14224]
  Alfi_1903: tRNA Thr [K14234]
  Alfi_1944: tRNA Leu [K14228]
  Alfi_1947: tRNA Ile [K14227]
  Alfi_1948: tRNA Ala [K14218]
  Alfi_2033: tRNA Met [K14230]
  Alfi_2039: tRNA Thr [K14234]
  Alfi_2040: tRNA Tyr [K14236]
  Alfi_2041: tRNA Gly [K14225]
  Alfi_2043: tRNA Trp [K14235]
  Alfi_2053: tRNA Arg [K14219]
  Alfi_2057: tRNA Ser [K14233]
  Alfi_2105: tRNA Met [K14230]
  Alfi_2245: tRNA Leu [K14228]
  Alfi_2521: tRNA Arg [K14219]
  Alfi_2612: tRNA Lys [K14229]
  Alfi_2628: tRNA Lys [K14229]
  Alfi_2725: tRNA Ser [K14233]
  Alfi_2775: tRNA Gln [K14223]
  Alfi_2915: tRNA Pro [K14232]
  Alfi_2916: tRNA Pro [K14232]
  Alfi_2974: tRNA Met [K14230]
  Alfi_3013: tRNA Lys [K14229]
  Alfi_3030: tRNA Asp [K14221]
  Alfi_3031: tRNA Asp [K14221]
  Alfi_3182: tRNA Gly [K14225]
  Alfi_3217: tRNA Leu [K14228]
  Alfi_3222: tRNA Gly [K14225]

[Compounds on the reference map, across all species]
L-Glutamate; Glycine; L-Alanine; L-Lysine; L-Aspartate; L-Arginine; L-Glutamine; L-Serine; L-Methionine; L-Tryptophan; L-Phenylalanine; L-Tyrosine; L-Cysteine; Tetrahydrofolate; L-Leucine; L-Histidine; L-Proline; L-Asparagine; L-Valine; L-Threonine; 10-Formyltetrahydrofolate; L-Isoleucine; L-Alanyl-tRNA; O-Phospho-L-serine; L-Lysyl-tRNA; L-Leucyl-tRNA; L-Arginyl-tRNA(Arg); Glutaminyl-tRNA; Glycyl-tRNA(Gly); L-Methionyl-tRNA; L-Seryl-tRNA(Ser); L-Valyl-tRNA(Val); L-Prolyl-tRNA(Pro); L-Tyrosyl-tRNA(Tyr); L-Aspartyl-tRNA(Asp); L-Glutamyl-tRNA(Glu); L-Histidyl-tRNA(His); L-Threonyl-tRNA(Thr); L-Cysteinyl-tRNA(Cys); L-Isoleucyl-tRNA(Ile); N-Formylmethionyl-tRNA; L-Asparaginyl-tRNA(Asn); L-Phenylalanyl-tRNA(Phe); L-Tryptophanyl-tRNA(Trp); L-Glutamyl-tRNA(Gln); L-Aspartyl-tRNA(Asn); L-Seryl-tRNA(Sec); L-Selenocysteinyl-tRNA(Sec); L-Pyrrolysine; O-Phosphoseryl-tRNA(Sec); O-Phosphoseryl-tRNA(Cys); L-Pyrrolysyl-tRNA(Pyl)

[Related pathways]
  Alanine, aspartate and glutamate metabolism; Glycine, serine and threonine metabolism; Cysteine and methionine metabolism; Valine, leucine and isoleucine biosynthesis; Lysine biosynthesis; Arginine and proline metabolism; Histidine metabolism; Tryptophan metabolism; Phenylalanine, tyrosine and tryptophan biosynthesis
